A KEGG organism pathway
Organism: Cuculus canorus (common cuckoo) (Eukaryotes > Animals > Birds > other Neoaves)
Projected from a reference pathway through KEGG orthologs, so not all of it need apply to this organism.
Only part of this genome's gene assignments is listed here.

Genes:
* POLR1A (104054926): DNA-directed RNA polymerase I subunit RPA1 [K02999; EC 2.7.7.6]
* POLR1H (128849603): DNA-directed RNA polymerase I subunit RPA12 [K03000]
* POLR1B (104060746): DNA-directed RNA polymerase I subunit RPA2 [K03002; EC 2.7.7.6]
* 104056397: LOW QUALITY PROTEIN: DNA-directed RNA polymerase I subunit RPA43-like [K03004]
* 104058259: LOW QUALITY PROTEIN: DNA-directed RNA polymerase I subunit RPA43-like [K03004]
* 104064184: DNA-directed RNA polymerase I subunit RPA43-like [K03004]
* POLR1F (104068036): DNA-directed RNA polymerase I subunit RPA43 [K03004]
* POLR1E (104061102): DNA-directed RNA polymerase I subunit RPA49 [K03005]
* POLR2A (104059716): DNA-directed RNA polymerase II subunit RPB1 isoform X1 [K03006; EC 2.7.7.6]
* POLR2L (128852326): DNA-directed RNA polymerases I, II, and III subunit RPABC5 [K03007]
* POLR2J (104058619): DNA-directed RNA polymerase II subunit RPB11-a [K03008]
* POLR2K (104056724): DNA-directed RNA polymerases I, II, and III subunit RPABC4 [K03009]
* POLR2B (104064999): DNA-directed RNA polymerase II subunit RPB2 [K03010; EC 2.7.7.6]
* POLR2C (104068354): DNA-directed RNA polymerase II subunit RPB3 [K03011]
* POLR2D (104066382): DNA-directed RNA polymerase II subunit RPB4 [K03012]
* POLR2E (104065784): DNA-directed RNA polymerases I, II, and III subunit RPABC1 [K03013]
* POLR2F (104065877): DNA-directed RNA polymerases I, II, and III subunit RPABC2 [K03014]
* POLR2G (128849869): DNA-directed RNA polymerase II subunit RPB7 [K03015]
* POLR2H (104057832): DNA-directed RNA polymerases I, II, and III subunit RPABC3 isoform X1 [K03016]
* POLR2I (104064847): DNA-directed RNA polymerase II subunit RPB9 [K03017]
* POLR3A (104063048): DNA-directed RNA polymerase III subunit RPC1 [K03018; EC 2.7.7.6]
* POLR3K (104066424): DNA-directed RNA polymerase III subunit RPC10 [K03019]
* POLR1D (104060485): DNA-directed RNA polymerases I and III subunit RPAC2-like [K03020]
* POLR3B (104063468): DNA-directed RNA polymerase III subunit RPC2 isoform X1 [K03021; EC 2.7.7.6]
* POLR3H (104055493): DNA-directed RNA polymerase III subunit RPC8 isoform X1 [K03022]
* POLR3C (104065436): DNA-directed RNA polymerase III subunit RPC3 [K03023]
* POLR3G (104061089): DNA-directed RNA polymerase III subunit RPC7 [K03024]
* POLR3F (104060709): DNA-directed RNA polymerase III subunit RPC6 [K03025]
* POLR3D (104068510): DNA-directed RNA polymerase III subunit RPC4 [K03026]
* POLR1C (104058184): DNA-directed RNA polymerases I and III subunit RPAC1 [K03027]
* POLR3E (104063767): DNA-directed RNA polymerase III subunit RPC5 isoform X1 [K14721]
* CRCP (104060245): DNA-directed RNA polymerase III subunit RPC9 [K25304]

This pathway is RNA polymerase - Cuculus canorus (common cuckoo).
KEGG pathway cuca03020
Class: Genetic Information Processing > Transcription
